Organism: Mycobacterium lacus. Proteins placed by automatic annotation (unreviewed entries).

Sub-pathway: 5-aminolevulinate from L-glutamyl-tRNA(Glu)
Step 1 of 2: glutamyl-tRNA reductase (EC 1.2.1.70). Genes: hemA (MLAC_36470, A0A1X1YSQ3)
  (S)-4-amino-5-oxopentanoate + tRNA(Glu) + NADP(+) = L-glutamyl-tRNA(Glu) + NADPH + H(+) [RHEA:12344]
Step 2 of 2: glutamate-1-semialdehyde 2,1-aminomutase (EC 5.4.3.8). Genes: hemL (MLAC_36290, A0A7I7NNT6)
  (S)-4-amino-5-oxopentanoate = 5-aminolevulinate [RHEA:14265]

Sub-pathway: coproporphyrinogen-III from 5-aminolevulinate
Step 1 of 4: porphobilinogen synthase (EC 4.2.1.24). Genes: hemB (MLAC_36440, A0A7I7NPB2)
  2 5-aminolevulinate = porphobilinogen + 2 H2O + H(+) [RHEA:24064]
Step 4 of 4: uroporphyrinogen decarboxylase (EC 4.1.1.37). Genes: hemE (MLAC_26110, A0A7I7NP69)
  uroporphyrinogen III + 4 H(+) = coproporphyrinogen III + 4 CO2 [RHEA:19865]

Pathway: protoporphyrin-IX biosynthesis (porphyrin-containing compound metabolism) in Mycobacterium lacus.
